Molybdopterin biosynthesis in Paracoccus sulfuroxidans

Class: Cofactor biosynthesis. Proteins placed by automatic annotation (unreviewed entries).

Member: molybdopterin synthase (EC 2.8.1.12). Genes: IQ24_01887 (A0A562NQ87)
  2 [molybdopterin-synthase sulfur-carrier protein]-C-terminal-Gly-aminoethanethioate + cyclic pyranopterin phosphate + H2O = molybdopterin + 2 [molybdopterin-synthase sulfur-carrier protein]-C-terminal Gly-Gly + 2 H(+) [RHEA:26333]
Member: molybdopterin molybdotransferase (EC 2.10.1.1). Genes: IQ24_03503 (A0A562NC38)
  adenylyl-molybdopterin + molybdate = Mo-molybdopterin + AMP + H(+) [RHEA:35047]
Member: GTP 3',8-cyclase (EC 4.1.99.22). Genes: moaA (IQ24_01529, A0A562NSH5)
  GTP + AH2 + S-adenosyl-L-methionine = (8S)-3',8-cyclo-7,8-dihydroguanosine 5'-triphosphate + 5'-deoxyadenosine + L-methionine + A + H(+) [RHEA:49576]
Member: cyclic pyranopterin monophosphate synthase (EC 4.6.1.17). Genes: moaC (IQ24_03504, A0A562NCC0)
  (8S)-3',8-cyclo-7,8-dihydroguanosine 5'-triphosphate = cyclic pyranopterin phosphate + diphosphate [RHEA:49580]
